Pathway: Fructose and mannose metabolism - Oceanispirochaeta crateris
KEGG pathway ock00051
Organism: Oceanispirochaeta crateris (Prokaryotes > Bacteria > Spirochaetota > Oceanispirochaeta)
The steps and any description are KEGG's general ones. This genome's genes are matched to them by orthology.
Class: Metabolism > Carbohydrate metabolism

[GDP-Man biosynthesis, Fru-6P => GDP-Man (module M01000, partly present)]
1. D-Fructose 6-phosphate <=> D-Mannose 6-phosphate. D-Mannose 6-phosphate <=> D-Fructose 6-phosphate (R00772, EC 5.3.1.8). Catalysed by mannose-6-phosphate isomerase: manA (EXM22_07515), EXM22_17295.
2. D-Mannose 6-phosphate <=> D-Mannose 1-phosphate (R01818, EC 5.4.2.8). Catalysed by phosphomannomutase: EXM22_15770.
3. D-Mannose 1-phosphate => GDP-mannose. Reaction R00885. No gene is listed for this step.

[Further reactions]
* D-Fructose => D-Fructose 6-phosphate. ATP + D-Fructose <=> ADP + D-Fructose 6-phosphate (R00760, EC 2.7.1.4). Catalysed by fructokinase: EXM22_12185.
* D-Fructose 6-phosphate => D-Fructose 1,6-bisphosphate. ATP + D-Fructose 6-phosphate <=> ADP + D-Fructose 1,6-bisphosphate (R00756, EC 2.7.1.11). Catalysed by 6-phosphofructokinase 1: EXM22_04695, EXM22_05185; ATP-dependent phosphofructokinase / diphosphate-dependent phosphofructokinase: EXM22_03165, EXM22_06415.
* D-Fructose 6-phosphate <=> D-Fructose 1,6-bisphosphate. Diphosphate + D-Fructose 6-phosphate <=> Orthophosphate + D-Fructose 1,6-bisphosphate (R00764, EC 2.7.1.90). Catalysed by diphosphate-dependent phosphofructokinase: EXM22_07535; ATP-dependent phosphofructokinase / diphosphate-dependent phosphofructokinase: EXM22_03165, EXM22_06415.
* D-Fructose 1,6-bisphosphate <=> D-Glyceraldehyde 3-phosphate. D-Fructose 1,6-bisphosphate <=> Glycerone phosphate + D-Glyceraldehyde 3-phosphate (R01068, EC 4.1.2.13). Catalysed by fructose-bisphosphate aldolase, class I: EXM22_09870.
* D-Glyceraldehyde 3-phosphate <=> Glycerone phosphate (R01015, EC 5.3.1.1). Catalysed by triosephosphate isomerase (TIM): EXM22_14680.
* D-Fructose 1-phosphate <=> Glycerone phosphate + D-Glyceraldehyde (R02568, EC 4.1.2.13). Catalysed by fructose-bisphosphate aldolase, class I: EXM22_09870.
* D-Fructose 1-phosphate => D-Fructose 1,6-bisphosphate. ATP + D-Fructose 1-phosphate <=> ADP + D-Fructose 1,6-bisphosphate (R13203, EC 2.7.1.56). Catalysed by 1-phosphofructokinase: EXM22_03395.
* alpha-D-Glucose <=> D-Fructose (R00878, EC 5.3.1.5). Catalysed by xylose isomerase: EXM22_09155, xylA (EXM22_15805).
* L-Fucose <=> L-Fuculose (R03163, EC 5.3.1.25, 5.3.1.3). Catalysed by L-fucose/D-arabinose isomerase: EXM22_17670.
* D-Allose 6-phosphate <=> D-Allulose 6-phosphate (R09030, EC 5.3.1.6). Catalysed by ribose 5-phosphate isomerase B: rpiB (EXM22_06235), EXM22_13635.
